A pathway in Canis familiaris.

Interactions (the order is not curated; it follows the arrows of the diagram):
1. 3' leads to 3'; 5'
2. 3'; 5' leads to 5'
3. iPo; Primary RNA transcript; 3'; Rngtt (capping enzyme); Rnmt (methyltransferase); 5'; 5'; 3'; 5'; Polr2a leads to 5' G cap; pre-mRNA; hnRNPs; 3'
4. 5' G cap; pre-mRNA; hnRNPs; 3' leads to U2 snRNP
5. (PRPF4, U4 snRNA, SNU13 (LOC119877638)) -- snRNP Sm core complex
6. (Rnu6 RNA, SNU13 (LOC119877638), PRPF4, LSM2) -- snRNP Sm core complex
7. (PRPF6, SNRNP40, U5 snRNA, TXNL4A) -- snRNP Sm core complex
8. (SNU13 (LOC119877638), LSM2, PRPF8, EFTUD2) -- snRNP Sm core complex
9. SR-binding sites leads to Regulation of Alternative Splicing
10. Kinases Phosphorylating RS domains? leads to SR-kinases

Also drawn, without a connecting line: (U2AF1, U2AF2); (SF3A2, SF3A1, SF3A3); (SF3B5, SF3B3, SF3B2, SF3B4, SF3B1); (SRSF9, SRSF1, SRSF6, SRSF3, SRSF2, SRSF5, SRSF7); (SNRPA1, SNRPB2 (LOC119879793)); (RNGTT, SUPT5H, POLR2A, RNMT); (SNRPD3, SNRPD1, SNRPD2, SNRPF, SNRPE, SNRPG, SNRPB); (CSTF3, CSTF2, CSTF2T, CSTF1); (HNRNPM, HNRNPA1, HNRNPA2B1, HNRNPR, HNRNPH2, HNRNPU, HNRPA3P1, HNRPK, HNRNPD, HNRNPAB, HNRPC, HNRNPL, RBMX, HNRNPH1); (NCBP2, NCBP1); (CPSF3, CPSF4, CPSF2, CPSF1); (U1 snRNA, SNRNP70, SNRPA); NUDT21; PABPN1; CLP1; PAPOLA; DHX9; FUS; RBM5; METTL3; NSEP1; CD2BP2; SUGP1; SMC1A; U2; SRSF4; CDC40; ATP; DNAJC8; DHX38; PRPF8; PHF5A; PTBP1; CLK1; DDX1; DICER1; CLK2; DDX20; CLK3; DHX8; PRPF18; CLK4; DHX15; CELF1; PRPF4B (PRP4K); DHX16; RBM39; SRPK1; NONO; SRPK2; XRN2; CELF4; PSKH1; SPOP; CELF2; PRPF3; PTBP2; PRPF40A; PPM1G; RBM17; HRMT1L2; LSM7; SFSWAP; PRMT2; SNRPN; TRA2B; PCBP2 (LOC100856028); NXF1; SREK1; SFPQ; SUGP2; CLASRP; TMED10; RNPS1; SRSF10; SRRM1; SRP54

Genes and proteins (126): PRPF4, SNRPA1, RBM17, SNRPD3, NCBP2, DNAJC8, RNGTT, SNRPD1, SF3A2, SNRPD2, XRN2, DHX16, HNRNPM, HNRNPA1, CELF2, SPOP, HNRNPA2B1, PHF5A, SF3B5, HNRNPR, PRPF6, NSEP1, SRSF9, SUGP1, LOC119877638, SF3B3, PRPF40A, PSKH1, LOC119879793, HNRNPH2, SNRNP40, HNRNPU, LOC100856028, LSM7, DDX1, SRPK1, U2AF1, TRA2B, SRPK2, HNRPK, SUPT5H, SRP54, PRP4K, CELF1, SRSF1, CLP1, SNRPF, METTL3, SRSF6, NXF1, SF3B2, SFPQ, RBM5, PRPF3, SRSF10, CSTF3, PAPOLA, HNRNPD, CPSF3, HNRNPAB, CLASRP, POLR2A, DICER1, PABPN1, U2, HRMT1L2, CPSF4, SFSWAP, SRSF3, SF3A1, CD2BP2, LSM2, TMED10, CPSF2, CPSF1, SRSF2, PPM1G, NUDT21, SF3B4, CSTF2, DHX38, HNRPC, SREK1, SRSF4, CLK2, PRPF8, SF3A3, SNRPN, CLK4, SF3B1, PRMT2, DDX20, NONO, CELF4, SRSF5, PRPF18, CSTF2T, PTBP1, CSTF1, HNRNPL, U2AF2, SRSF7, DHX9, SUGP2, SRRM1, RNMT, SNRPE, CDC40, SNRPG, RBMX, SNRPB, SMC1A, SNRNP70, TXNL4A, NCBP1, DHX8, CLK1, CLK3, PTBP2, EFTUD2, RBM39, SNRPA, HNRNPH1, FUS, RNPS1, DHX15

Metabolites: GMP (CAS 85-32-5), ATP (CAS 1927-31-7)

This is the pathway: mRNA processing
Organism: Canis familiaris. WikiPathways WP411.
This pathway was inferred from Homo sapiens pathway WP411.gpml (WP411_r137478) with a 94.0% conversion rate.
Classified as: transcription pathway; spliceosome pathway

This process describes the conversion of precursor messenger RNA into mature messenger RNA (mRNA). 
The pre-mRNA molecule undergoes three main modifications. These modifications are 5' capping, 3' polyadenylation, and RNA splicing, which occur in the cell nucleus before the RNA is translated.

5' Capping: Capping of the pre-mRNA involves the addition of 7-methylguanosine (m7G) to the 5' end. The cap protects the 5' end of the primary RNA transcript from attack by ribonucleases that have specificity to the 3'5' phosphodiester bonds.

3' Processing: The pre-mRNA processing at the 3' end of the RNA molecule involves cleavage of its 3' end and then the addition of about 200 adenine residues to form a poly(A) tail. As the poly(A) tails is synthesised, it binds multiple copies of poly(A) binding protein, which protects the 3'end from ribonuclease digestion.

Splicing: RNA splicing is the process by which introns, regions of RNA that do not code for protein, are removed from the pre-mRNA and the remaining exons connected to re-form a single continuous molecule. 

Description adapted from Wikipedia: http://en.wikipedia.org/wiki/Post-transcriptional_modification

Pathway adapted from http://www.reactome.org.

Proteins on this pathway have targeted assays available via the CPTAC Assay Portal.

Diagram labels: Note: New participating members shown at each step; right click on blue text for detailed information; (1); mRNA Capping; (2); Processing of Intron-Containing Pre-mRNA; (3); mRNA 3'-end processing; CPSF; CstF; (2c); mRNA splicing (major pathway); CF I; Poly(A)-binding protein II; Formation of the Spliceosomal E complex; CF II; U1 snRNP; Poly(A) polymerase alpha; (2a); Internal methylation of mRNA; U2AF; RNA helicase A; Cap Binding; Serine/Argenine Rich Proteins(SR); Additional Factors; mRNA polyadenylation; Cleavage of mRNA at the 3'-end; Methylation of mRNA; snRNP Sm core complex; Cleavage at the 3'-Splice-Site and Exon Ligation; Poly(A)pb II; Poly(A) pol; (2b); Formation of pre-mRNPs; degraded; heterogeneous nuclear ribonucleoproteins; exon 1; exon 2; AAAAAAA; Spt5; Formation of the Spliceosomal A complex; YYYY; U2 snRNP; SR-proteins; U2 snRNPs; splicing factor SF3B; CFI; splicing factor SF3A; RNA helicase; SF3b14b; Accessory Proteins; SR protein kinases; splicesome associated helicases; RNAi pathway; Formation of the Spliceosomal B complex; U4:U5:U6 tri-snRNP complex; Lariat Formation and 5'-Splice Site Cleavage; Misc.; U4 snRNP; U6 snRNP; U5 snRNP; mRNA splice site selection; SR protein phosphatases; Formation of the active Spliceosomal C complex; hnRNP regulators; Additional SR proteins; U4/U6; SR-binding sites; Putative Alternative Splicing Regulators; SR-phosphatases; intron; Formation of the Spliceosomal C complex; SR-repressor proteins
Notes on components:
- U4 snRNA: GenBank sequence: M10328, M18004
- Rnu6 RNA: GenBank sequence: M10329
- SRSF9: PMID: 12738786, PMID: 12024014 (associated with hnRNP A1 splicing)
- SUGP1: inferred from: SURP 2, G patch protein, UniProt:O60378
- PSKH1: PMID: 12466556
- SRPK1: PMID: 12773558
- SRPK2: PMID: 12773558
- SRP54: PMID: 14729963
- SRSF1: Antagonist splicing factor
- U5 snRNA: GenBank sequence: AB021173
- U1 snRNA: GenBank sequence: J00645
- SRSF10: FUSI MOUSE PMID: 11684676
- U2: GenBank sequence: K00027
- PPM1G: PMID: 12773558
- SREK1: PMID: 14559993. SRrp86 is a unique member of the SR protein superfamily containing one RNA recognition motif and two serine-arginine (SR)-rich domains separated by an unusual glutamic acid-lysine (EK)-rich region. Previously, we showed that SRrp86 could regulate alternative splicing by both positively and negatively modulating the activity of other SR proteins and that the unique EK domain could inhibit both constitutive and alternative splicing. These functions were most consistent with the model in which SRrp86 functions by interacting with and thereby modulating the activity of target proteins. To identify the specific proteins that interact with SRrp86, we used a yeast two-hybrid library screen and immunoprecipitation coupled to mass spectrometry. We show that SRrp86 interacts with all of the core SR proteins, as well as a subset of other splicing regulatory proteins, including SAF-B, hnRNP G, YB-1, and p72. In contrast to previous results that showed activation of SRp20 by SRrp86, we now show that SAF-B, hnRNP G, and 9G8 all antagonize the activity of SRrp86. Overall, we conclude that not only does SRrp86 regulate SR protein activity but that it is, in turn, regulated by other splicing factors to control alternative splice site selection.
- RNPS1: PMID: 14729963
References:
- Carmody SR et al. (2009) mRNA nuclear export at a glance. J Cell Sci. PMID 19494120